Adenosylcobalamin biosynthesis in Phytopseudomonas straminea

Class: Cofactor biosynthesis. Proteins placed by automatic annotation (unreviewed entries).

Sub-pathway: precorrin-2 from uroporphyrinogen III
Step 1 of 1: uroporphyrinogen-III C-methyltransferase (EC 2.1.1.107); precorrin-2 dehydrogenase (EC 1.3.1.76); sirohydrochlorin ferrochelatase (EC 4.99.1.4). Genes: cysG (SAMN05216372_105268, A0A1I1W6I7)
  uroporphyrinogen III + 2 S-adenosyl-L-methionine = precorrin-2 + 2 S-adenosyl-L-homocysteine + H(+) [RHEA:32459]
  precorrin-2 + NAD(+) = sirohydrochlorin + NADH + 2 H(+) [RHEA:15613]
  siroheme + 2 H(+) = sirohydrochlorin + Fe(2+) [RHEA:24360]

Sub-pathway: cob(II)yrinate a,c-diamide from precorrin-2 (aerobic route)
Step 9 of 10: hydrogenobyrinic acid a,c-diamide synthase (glutamine-hydrolyzing) (EC 6.3.5.9). Genes: cobB (SAMN05216372_103467, A0A1I1UVX8)
  hydrogenobyrinate + 2 L-glutamine + 2 ATP + 2 H2O = hydrogenobyrinate a,c-diamide + 2 L-glutamate + 2 ADP + 2 phosphate + 2 H(+) [RHEA:12544]

Sub-pathway: adenosylcobalamin from cob(II)yrinate a,c-diamide
Step 2 of 7: corrinoid adenosyltransferase (EC 2.5.1.17). Genes: SAMN05216372_104341 (A0A1I1VGV7)
  2 cob(II)yrinate a,c diamide + reduced [electron-transfer flavoprotein] + 2 ATP = 2 adenosylcob(III)yrinate a,c-diamide + 2 triphosphate + oxidized [electron-transfer flavoprotein] + 3 H(+) [RHEA:11528]
  2 cob(II)alamin + reduced [electron-transfer flavoprotein] + 2 ATP = 2 adenosylcob(III)alamin + 2 triphosphate + oxidized [electron-transfer flavoprotein] + 3 H(+) [RHEA:28671]
Step 2 of 7: corrinoid adenosyltransferase (EC 2.5.1.17). Genes: SAMN05216372_103466 (A0A1I1UN76)
  2 cob(II)alamin + reduced [electron-transfer flavoprotein] + 2 ATP = 2 adenosylcob(III)alamin + 2 triphosphate + oxidized [electron-transfer flavoprotein] + 3 H(+) [RHEA:28671]
  2 cob(II)yrinate a,c diamide + reduced [electron-transfer flavoprotein] + 2 ATP = 2 adenosylcob(III)yrinate a,c-diamide + 2 triphosphate + oxidized [electron-transfer flavoprotein] + 3 H(+) [RHEA:11528]
Step 5 of 7: adenosylcobinamide-phosphate guanylyltransferase (EC 2.7.7.62); adenosylcobinamide kinase (EC 2.7.1.156). Genes: SAMN05216372_103472 (A0A1I1UNA5)
  adenosylcob(III)inamide phosphate + GTP + H(+) = adenosylcob(III)inamide-GDP + diphosphate [RHEA:22712]
  adenosylcob(III)inamide + GTP = adenosylcob(III)inamide phosphate + GDP + H(+) [RHEA:15765]
  adenosylcob(III)inamide + ATP = adenosylcob(III)inamide phosphate + ADP + H(+) [RHEA:15769]
Step 7 of 7: adenosylcobinamide-GDP ribazoletransferase (EC 2.7.8.26). Genes: cobS (SAMN05216372_103475, A0A1I1UN60)
  alpha-ribazole 5'-phosphate + adenosylcob(III)inamide-GDP = adenosylcob(III)alamin 5'-phosphate + GMP + H(+) [RHEA:23560]
  alpha-ribazole + adenosylcob(III)inamide-GDP = adenosylcob(III)alamin + GMP + H(+) [RHEA:16049]

Not placed at a step:
Member: threonine-phosphate decarboxylase (EC 4.1.1.81). Genes: SAMN05216372_103470 (A0A1I1UNA4)
  O-phospho-L-threonine + H(+) = (R)-1-aminopropan-2-yl phosphate + CO2 [RHEA:11492]
Other members. Genes: SAMN05216372_101730 (A0A1I1S5G3), SAMN05216372_101733 (A0A1I1S5L3), SAMN05216372_101729 (A0A1I1S5R9), SAMN05216372_101732 (A0A1I1S5W5), SAMN05216372_101734 (A0A1I1SFL5), SAMN05216372_101812 (A0A1I1SJG4), cobQ (SAMN05216372_103471, A0A1I1UN66), cobD (SAMN05216372_103469, A0A1I1UNQ4)
